# RNA biosynthesis > RNA polymerase II-dependent transcription > upstream transcription pausing > regulatory protein (BDR)

Organism: Brachypodium distachyon
Source: MapMan bin assignment (PLAZA 5.0)

Genes assigned to this bin (1):
- LOC100836963 (death-inducer obliterator 1)

Identifier: 15.3.7.1
Parent bin: RNA biosynthesis > RNA polymerase II-dependent transcription > upstream transcription pausing
